Organism: Sphingobacterium puteale. Proteins placed by automatic annotation (unreviewed entries).

Sub-pathway: GMP from XMP (L-Gln route)
Step 1 of 1: GMP synthase (glutamine-hydrolyzing) (EC 6.3.5.2). Genes: guaA (D7322_05320, A0A420W2R8)
  XMP + L-glutamine + ATP + H2O = GMP + L-glutamate + AMP + diphosphate + 2 H(+) [RHEA:11680]

Pathway: GMP biosynthesis (purine metabolism) in Sphingobacterium puteale.
